Lysine metabolism in Solobacterium moorei DSM 22971
Subsystem of AGORA2 Solobacterium moorei DSM 22971, a genome-scale metabolic model of Solobacterium moorei DSM 22971, version 2.01. It holds 4 reactions and 2 genes.

reaction | equation | compartment | EC | gene rule | PMID
Lysine biosynthesis AAA pathway 2/AcetylCoA to Lysine | N2-Acetyl-L-aminoadipyl-delta-phosphate + NADPH -> N2-Acetyl-L-aminoadipate semialdehyde + NADP+ + phosphate | cytosol | - | g.207281.CDS.1149 | -
diaminopimelate decarboxylase | meso-2,6-Diaminoheptanedioate + H+ -> CO2 + L-lysine | cytosol | 4.1.1.20 | g.207281.CDS.350 | -
Dihydrodipicolinate reductase (NADPH), reversible | 2,3-Dihydrodipicolinate + H+ + NADPH <-> NADP+ + 2,3,4,5-Tetrahydrodipicolinate | cytosol | 1.3.1.26 | - | -
L-2-Amino-6-oxopimelate conversion to 2,3,4,5-Tetrahydrodipicolinate (spontaneous) | L-2-Amino-6-oxopimelate -> H2O + H+ + 2,3,4,5-Tetrahydrodipicolinate | cytosol | - | - | -